External stimuli response > symbiont > lipid biosynthesis > glycerol-3-phosphate acyl transferase (RAM2)
Solanum tuberosum, MapMan bin assignment (PLAZA 5.0)

Identifier: 26.10.3.2
Parent bin: External stimuli response > symbiont > lipid biosynthesis

Genes assigned to this bin (5):
LOC102597999 PGSC0003DMG400001404 LOC102600229 PGSC0003DMG400040955 LOC102588829
